TCA cycle in Streptomyces vitaminophilus DSM 41686
Subsystem of EMBL GEMs Streptomyces vitaminophilus DSM 41686, a genome-scale metabolic model of Streptomyces vitaminophilus DSM 41686. It holds 3 reactions and 4 genes.
The model file names no subsystems; reactions are grouped by the subsystem or pathway that their identifiers have in BiGG, VMH, KEGG or MetaCyc, so a group may be only a fragment of its pathway.

1. Pyruvate carboxylase (PC), EC 6.4.1.1
   ATP + Bicarbonate + Pyruvate => ADP + H+ + Oxaloacetate + Phosphate  (cytosol)
   Genes: WP_018382790.1

2. Pyruvate dehydrogenase (dihydrolipoamide dehydrogenase) reversible (PDHcr), EC 1.8.1.4
   NAD+ + Dihydrolipoamide => H+ + NADH + Lipoamide  (cytosol)
   Genes: WP_018385427.1 or (WP_026219815.1 and WP_026219914.1)

3. Oxoglutarate dehydrogenase (lipoamide) (AKGDa), EC 1.2.4.2
   2-Oxoglutarate + H+ + Lipoamide <=> CO2 + S Succinyldihydrolipoamide  (cytosol)

Genes: WP_018382790.1, WP_018385427.1, WP_026219815.1, WP_026219914.1